Complex: Predicted complex CSNK1E-FAM110C
Organism: Homo sapiens
Complex Portal accession: CPX-17255

Components:
- CSNK1E (Casein kinase I isoform epsilon, UniProt P49674)
- FAM110C (Protein FAM110C, UniProt Q1W6H9)

hu.MAP: huMAP3_08780.1
Evidence: machine learning method evidence used in automatic assertion (ECO:0008004)